# Cellular respiration > oxidative phosphorylation > NADH dehydrogenase complex > non-core modules > alpha subcomplex > component NDUFA13

Organism: Secale cereale
Source: MapMan bin assignment (PLAZA 5.0)

Genes assigned to this bin (1):
- GWHGASIY037939

Identifier: 2.4.1.4.1.10
Parent bin: Cellular respiration > oxidative phosphorylation > NADH dehydrogenase complex > non-core modules > alpha subcomplex
